EMBL GEMs Nitrosospira multiformis ATCC 25196: Sulfur metabolism
Organism: Nitrosospira multiformis ATCC 25196
3 reactions and 2 genes.
The model file names no subsystems; reactions are grouped by the subsystem or pathway that their identifiers have in BiGG, VMH, KEGG or MetaCyc, so a group may be only a fragment of its pathway.

reaction | equation | compartment | EC | gene rule | PMID
APSR: Adenosine 5'-phosphosulfate reductase; | Adenosine 5'-phosphosulfate + Reduced thioredoxin -> AMP + 2 H+ + Sulfite + Oxidized thioredoxin | cytosol | 1.8.4.10 | WP_049783068.1 | -
SULR3: Sulfite reductase (ferredoxin dependent) | 8 H+ + Sulfite + 3 Ferredoxin (reduced form 4:2) -> 3 H2O + Hydrogen sulfide + 3 Ferredoxin (oxidized form 4:2) | cytosol | - | WP_011380490.1 | -
TSULR3e: Thiosulfate Reductase | 2 Reduced glutathione + Thiosulfate <-> Oxidized glutathione + Hydrogen sulfide + Sulfite | cytosol | 2.8.1.3 | - | -